Lipoprotein biosynthesis (signal peptide cleavage) in Sphingomonas aerophila

Class: Protein modification. Proteins placed by automatic annotation (unreviewed entries).

Other members. Genes: lspA (FHS94_001076, A0A7W9ETK5)
